EMBL GEMs Acidovorax valerianellae DSM 16619: Aromatic Compound degradation
Organism: Acidovorax valerianellae DSM 16619
5 reactions and 2 genes.
The model file names no subsystems; reactions are grouped by the subsystem or pathway that their identifiers have in BiGG, VMH, KEGG or MetaCyc, so a group may be only a fragment of its pathway.

reaction | equation | compartment | EC | gene rule | PMID
BCOALIG: Benzoate CoA ligase | ATP + CoA + 4 H+ + Benzoate => AMP + Diphosphate + Benzoyl-CoA | cytosol | 6.2.1.25 | WP_092744904.1 | -
BSCT: Benzoylsuccinyl-CoA thiolase | CoA + 4 H+ + O-Succinylbenzoyl-CoA <=> Succinyl-CoA + Benzoyl-CoA | cytosol | - | - | -
SUCBZT1: Succinyl:benzoate CoA transferase | 4 H+ + Succinyl-CoA + Benzoate <=> Succinate + Benzoyl-CoA | cytosol | - | WP_092739144.1 | -
SUCBZT2: Succinyl:4-hydroxybenzoate CoA transferase | 4-Hydroxybenzoate + Succinyl-CoA <=> Succinate + 4 hydroxybenoyl CoA | cytosol | - | WP_092739144.1 | -
BCOALIG2: 4-hydroxybenzoate--coenzyme A ligase | 4-Hydroxybenzoate + ATP + CoA => AMP + Diphosphate + 4 hydroxybenoyl CoA | cytosol | 6.2.1.27 | WP_092744904.1 | -

Genes: WP_092744904.1, WP_092739144.1